Protein modification > phosphorylation > protein serine/threonine phosphatase superfamily > PPP Fe-Zn-dependent phosphatase families > PP6-class phosphatase
Chenopodium quinoa, MapMan bin assignment (MapMan store resource 546)

Identifier: 18.4.25.1.5
Parent bin: Protein modification > phosphorylation > protein serine/threonine phosphatase superfamily > PPP Fe-Zn-dependent phosphatase families

Genes assigned to this bin (2):
- aur62032900-ra
- aur62017752-ra
